L-isoleucine biosynthesis in Marine Group I thaumarchaeote SCGC AAA799-B03

Class: Amino-acid biosynthesis. Proteins placed by automatic annotation (unreviewed entries).

Sub-pathway: L-isoleucine from 2-oxobutanoate
Step 2 of 4: ketol-acid reductoisomerase (NADP(+)) (EC 1.1.1.86); ketol-acid reductoisomerase [NAD(P)(+)] (EC 1.1.1.383); ketol-acid reductoisomerase (NAD(+)) (EC 1.1.1.382). Genes: ilvC (AAA799B03_00476, A0A087S877)
  (2R)-2,3-dihydroxy-3-methylbutanoate + NADP(+) = (2S)-2-acetolactate + NADPH + H(+) [RHEA:22068]
  (2R,3R)-2,3-dihydroxy-3-methylpentanoate + NADP(+) = (S)-2-ethyl-2-hydroxy-3-oxobutanoate + NADPH + H(+) [RHEA:13493]
  (2R)-2,3-dihydroxy-3-methylbutanoate + NAD(+) = (2S)-2-acetolactate + NADH + H(+) [RHEA:30627]
Step 3 of 4: dihydroxy-acid dehydratase (EC 4.2.1.9). Genes: ilvD (AAA799B03_00625, A0A087S7V4)
  (2R,3R)-2,3-dihydroxy-3-methylpentanoate = (S)-3-methyl-2-oxopentanoate + H2O [RHEA:27694]
  (2R)-2,3-dihydroxy-3-methylbutanoate = 3-methyl-2-oxobutanoate + H2O [RHEA:24809]
Step 4 of 4: branched-chain-amino-acid transaminase (EC 2.6.1.42). Genes: ilvE (AAA799B03_00212, A0A087S8X6)
  L-leucine + 2-oxoglutarate = 4-methyl-2-oxopentanoate + L-glutamate [RHEA:18321]
  L-valine + 2-oxoglutarate = 3-methyl-2-oxobutanoate + L-glutamate [RHEA:24813]
  L-isoleucine + 2-oxoglutarate = (S)-3-methyl-2-oxopentanoate + L-glutamate [RHEA:24801]
Step 4 of 4: branched-chain-amino-acid transaminase (EC 2.6.1.42). Genes: ilvE (AAA799B03_00833, A0A087S772)
  L-isoleucine + 2-oxoglutarate = (S)-3-methyl-2-oxopentanoate + L-glutamate [RHEA:24801]
  L-valine + 2-oxoglutarate = 3-methyl-2-oxobutanoate + L-glutamate [RHEA:24813]
  L-leucine + 2-oxoglutarate = 4-methyl-2-oxopentanoate + L-glutamate [RHEA:18321]

Not placed at a step:
Other members. Genes: tdcB (AAA799B03_00374, A0A087S8I2)
